Organism: Nocardia puris. Proteins placed by automatic annotation (unreviewed entries).

Other members. Genes: pafA (DFR74_102733, A0A366DW39)

Pathway: protein pupylation (protein modification) in Nocardia puris.
